Protoporphyrin-IX biosynthesis in Salmonella enterica subsp. enterica serovar Typhimurium str. SL1344

Class: Porphyrin-containing compound metabolism. Proteins placed by automatic annotation (unreviewed entries).

Sub-pathway: 5-aminolevulinate from L-glutamyl-tRNA(Glu)
Step 1 of 2: glutamyl-tRNA reductase (EC 1.2.1.70). Genes: hemA (SL1344_1705, A0A0H3NLY9)
  (S)-4-amino-5-oxopentanoate + tRNA(Glu) + NADP(+) = L-glutamyl-tRNA(Glu) + NADPH + H(+) [RHEA:12344]

Sub-pathway: coproporphyrinogen-III from 5-aminolevulinate
Step 1 of 4: porphobilinogen synthase (EC 4.2.1.24). Genes: hemB (SL1344_0367, A0A0H3NDF6)
  2 5-aminolevulinate = porphobilinogen + 2 H2O + H(+) [RHEA:24064]
Step 2 of 4: hydroxymethylbilane synthase (EC 2.5.1.61). Genes: hemC (SL1344_3893, A0A0H3NNF3)
  4 porphobilinogen + H2O = hydroxymethylbilane + 4 NH4(+) [RHEA:13185]
Step 3 of 4: uroporphyrinogen-III synthase (EC 4.2.1.75). Genes: hemD (SL1344_3892, A0A0H3NHV5)
  hydroxymethylbilane = uroporphyrinogen III + H2O [RHEA:18965]
Step 4 of 4: uroporphyrinogen decarboxylase (EC 4.1.1.37). Genes: hemE (SL1344_4106, A0A0H3NK92)
  uroporphyrinogen III + 4 H(+) = coproporphyrinogen III + 4 CO2 [RHEA:19865]

Sub-pathway: protoporphyrinogen-IX from coproporphyrinogen-III (AdoMet route)
Step 1 of 1: coproporphyrinogen dehydrogenase (EC 1.3.98.3). Genes: hemN (SL1344_3951, A0A0H3NUN6)
  coproporphyrinogen III + 2 S-adenosyl-L-methionine = protoporphyrinogen IX + 2 5'-deoxyadenosine + 2 L-methionine + 2 CO2 [RHEA:15425]

Sub-pathway: protoporphyrinogen-IX from coproporphyrinogen-III (O2 route)
Step 1 of 1: coproporphyrinogen oxidase (EC 1.3.3.3). Genes: hemF (SL1344_2414, A0A0H3NPD2)
  coproporphyrinogen III + O2 + 2 H(+) = protoporphyrinogen IX + 2 CO2 + 2 H2O [RHEA:18257]

Sub-pathway: protoporphyrin-IX from protoporphyrinogen-IX
Step 1 of 1: protoporphyrinogen IX dehydrogenase (quinone) (EC 1.3.5.3). Genes: hemG (SL1344_3940, A0A0H3NUM4)
  protoporphyrinogen IX + 3 a menaquinone = protoporphyrin IX + 3 a menaquinol [RHEA:27409]
  protoporphyrinogen IX + 3 a ubiquinone = protoporphyrin IX + 3 a ubiquinol [RHEA:63936]
  protoporphyrinogen IX + 3 a quinone = protoporphyrin IX + 3 a quinol [RHEA:65032]
